External stimuli response > pathogen > effector-triggered immunity (ETI) network > TNL-mediated effector-triggered immunity > posttranscriptional regulatory protein (FPA)
Chenopodium quinoa, MapMan bin assignment (MapMan store resource 546)

Identifier: 26.9.2.1.4
Parent bin: External stimuli response > pathogen > effector-triggered immunity (ETI) network > TNL-mediated effector-triggered immunity

Genes assigned to this bin (2):
- aur62002349-ra
- aur62023840-ra
